Organism: Sorghum bicolor
Source: MapMan bin assignment (PLAZA 5.0)

Genes assigned to this bin (1):
- LOC8076308 (putative zinc transporter At3g08650)

MapMan bin: Solute transport > carrier-mediated transport > ZIP family > metal cation transporter (ZIP13)
Identifier: 24.2.11.2
Parent bin: Solute transport > carrier-mediated transport > ZIP family
